Gluconeogenesis in Zobellia galactanivorans DsiJT

Genome GCF_000973105.1 (Bacteroidota); 3 of 6 orthologous groups present.

- PpsA, Phosphoenolpyruvate synthase/pyruvate phosphate dikinase (COG0574; EC 2.7.9.1;EC 2.7.9.2): ZOBGAL_RS18220 (WP_013995197.1, 802 aa)
- PckA, Phosphoenolpyruvate carboxykinase, ATP-dependent (COG1866; EC 4.1.1.49): ZOBGAL_RS06215 (WP_013992676.1, 532 aa), ZOBGAL_RS09320 (WP_013993335.1, 544 aa)
- Fbp, Fructose-1,6-bisphosphatase (COG0158; EC 3.1.3.11): ZOBGAL_RS09995 (WP_013993474.1, 336 aa)
Not found in this genome: PckG (COG1274), FbpC (COG3855), SuhB (COG0483)
